Gluconeogenesis in Pseudomonas vranovensis

Class: Carbohydrate biosynthesis. Proteins placed by automatic annotation (unreviewed entries).

Member: pyruvate, water dikinase (EC 2.7.9.2). Genes: BHU25_21275 (A0A423D1V2)
  pyruvate + ATP + H2O = phosphoenolpyruvate + AMP + phosphate + 2 H(+) [RHEA:11364]
Member: glucose-6-phosphate isomerase (EC 5.3.1.9). Genes: pgi (BHU25_06385, A0A423DWQ3)
  alpha-D-glucose 6-phosphate = beta-D-fructose 6-phosphate [RHEA:11816]
Member: triose-phosphate isomerase (EC 5.3.1.1). Genes: tpiA (BHU25_06300, A0A423DWM7)
  D-glyceraldehyde 3-phosphate = dihydroxyacetone phosphate [RHEA:18585]
Member: phosphoenolpyruvate carboxykinase (ATP) (EC 4.1.1.49). Genes: pckA (BHU25_06835, A0A423DUS9)
  oxaloacetate + ATP = phosphoenolpyruvate + ADP + CO2 [RHEA:18617]
